EMBL GEMs Paraburkholderia acidipaludis NBRC 101816: Pyrimidine metabolism
Organism: Paraburkholderia acidipaludis NBRC 101816
3 reactions and 2 genes.
The model file names no subsystems; reactions are grouped by the subsystem or pathway that their identifiers have in BiGG, VMH, KEGG or MetaCyc, so a group may be only a fragment of its pathway.

reaction | equation | compartment | EC | gene rule | PMID
DCTPD2: DCTP deaminase | CTP + H+ + H2O => Ammonium + UTP | cytosol | 3.5.4.13 | WP_027795615.1 | -
ITCY: ITP:cytidine 5'-phosphotransferase | Cytidine + ITP => CMP + H+ + IDP | cytosol | 2.7.1.48 | WP_027796788.1 | -
URIK3: Uridine kinase (ITP:Uridine) | ITP + Uridine => H+ + IDP + UMP | cytosol | 2.7.1.48 | WP_027796788.1 | -